Protein lipoylation via endogenous pathway in Mycolicibacterium brumae

Class: Protein modification. Proteins placed by automatic annotation (unreviewed entries).

Sub-pathway: protein N(6)-(lipoyl)lysine from octanoyl-[acyl-carrier-protein]
Step 1 of 2: lipoyl(octanoyl) transferase (EC 2.3.1.181). Genes: lipB (CQY22_015660, A0A2G5P5Y6)
  octanoyl-[ACP] + L-lysyl-[protein] = N(6)-octanoyl-L-lysyl-[protein] + holo-[ACP] + H(+) [RHEA:17665]
Step 2 of 2: lipoyl synthase (EC 2.8.1.8). Genes: lipA (CQY22_015665, A0A2G5P620)
  [[Fe-S] cluster scaffold protein carrying a second [4Fe-4S](2+) cluster] + N(6)-octanoyl-L-lysyl-[protein] + 2 oxidized [2Fe-2S]-[ferredoxin] + 2 S-adenosyl-L-methionine + 4 H(+) = [[Fe-S] cluster scaffold protein] + N(6)-[(R)-dihydrolipoyl]-L-lysyl-[protein] + 4 Fe(3+) + 2 hydrogen sulfide + 2 5'-deoxyadenosine + 2 L-methionine + 2 reduced [2Fe-2S]-[ferredoxin] [RHEA:16585]
